Organism: Paraburkholderia piptadeniae. Proteins placed by automatic annotation (unreviewed entries).

Sub-pathway: prephenate from chorismate
Step 1 of 1: chorismate mutase (EC 5.4.99.5). Genes: BN2476_640056 (A0A1N7SM65)
  chorismate = prephenate [RHEA:13897]
Step 1 of 1: chorismate mutase (EC 5.4.99.5); prephenate dehydratase (EC 4.2.1.51). Genes: pheA (BN2476_640125, A0A1N7SMK9)
  chorismate = prephenate [RHEA:13897]
  prephenate + H(+) = 3-phenylpyruvate + CO2 + H2O [RHEA:21648]

Pathway: prephenate biosynthesis (metabolic intermediate biosynthesis) in Paraburkholderia piptadeniae.
